Organism: Mitsuokella multacida DSM 20544. Proteins placed by automatic annotation (unreviewed entries).

Sub-pathway: S-adenosyl-L-methionine from L-methionine
Step 1 of 1: methionine adenosyltransferase (EC 2.5.1.6). Genes: metK (MITSMUL_05308, C9KQ00)
  L-methionine + ATP + H2O = S-adenosyl-L-methionine + phosphate + diphosphate [RHEA:21080]

Pathway: S-adenosyl-L-methionine biosynthesis (amino-acid biosynthesis) in Mitsuokella multacida DSM 20544.
